# Protein homeostasis > autophagy > initiation complex

Organism: Oryza sativa ssp. indica
Source: MapMan bin assignment (PLAZA 5.0)

Protein homeostasis > autophagy > initiation complex > kinase component ATG1 (2):
- OsR498G0305141900.01
- OsR498G0305644000.01

Protein homeostasis > autophagy > initiation complex > accessory component ATG13 (3):
- OsR498G0204412600.01
- OsR498G0408985800.01
- OsR498G1119466400.01

Protein homeostasis > autophagy > initiation complex > multifunctional scaffold component ATG11 (1):
- OsR498G0203090200.01

Protein homeostasis > autophagy > initiation complex > accessory component ATG101 (2):
- OsR498G1221433300.01
- OsR498G1221506800.01

Identifier: 19.3.1
Parent bin: Protein homeostasis > autophagy
Child terms with annotated genes: Protein homeostasis > autophagy > initiation complex > kinase component ATG1 (2); Protein homeostasis > autophagy > initiation complex > accessory component ATG13 (3); Protein homeostasis > autophagy > initiation complex > multifunctional scaffold component ATG11 (1); Protein homeostasis > autophagy > initiation complex > accessory component ATG101 (2)
